MapMan bin: Protein modification > glycosylation > N-linked glycosylation > complex N-glycan maturation > alpha-1,4-fucosyltransferase
Species: Carica papaya
Database: MapMan bin assignment (PLAZA 5.0)
Identifier: 18.1.1.6.10
Parent bin: Protein modification > glycosylation > N-linked glycosylation > complex N-glycan maturation

Genes assigned to this bin (1):
- Cpa.g.sc66.28
